Organism: Vagococcus vulneris. Proteins placed by automatic annotation (unreviewed entries).

Sub-pathway: carbamoyl phosphate from bicarbonate
Step 1 of 1: carbamoyl-phosphate synthase (glutamine-hydrolyzing) (EC 6.3.5.5). Genes: carA (CBF37_00700, A0A430A2Q3)
  hydrogencarbonate + L-glutamine + 2 ATP + H2O = carbamoyl phosphate + L-glutamate + 2 ADP + phosphate + 2 H(+) [RHEA:18633]
  L-glutamine + H2O = L-glutamate + NH4(+) [RHEA:15889]
Step 1 of 1: carbamoyl-phosphate synthase (glutamine-hydrolyzing) (EC 6.3.5.5); carbamoyl-phosphate synthase (ammonia) (EC 6.3.4.16). Genes: carB (CBF37_00695, A0A430A299)
  hydrogencarbonate + L-glutamine + 2 ATP + H2O = carbamoyl phosphate + L-glutamate + 2 ADP + phosphate + 2 H(+) [RHEA:18633]
  hydrogencarbonate + NH4(+) + 2 ATP = carbamoyl phosphate + 2 ADP + phosphate + 2 H(+) [RHEA:18029]

Sub-pathway: L-arginine from L-ornithine and carbamoyl phosphate
Step 2 of 3: argininosuccinate synthase (EC 6.3.4.5). Genes: argG (CBF37_02630, A0A430A1F1)
  L-citrulline + L-aspartate + ATP = 2-(N(omega)-L-arginino)succinate + AMP + diphosphate + H(+) [RHEA:10932]
Step 3 of 3: argininosuccinate lyase (EC 4.3.2.1). Genes: argH (CBF37_02635, A0A430A1C6)
  2-(N(omega)-L-arginino)succinate = fumarate + L-arginine [RHEA:24020]

Not placed at a step:
Other members. Genes: argR (CBF37_06130, A0A429ZYB7)

Pathway: L-arginine biosynthesis (amino-acid biosynthesis) in Vagococcus vulneris.
